EMBL GEMs Salinicoccus alkaliphilus DSM 16010: Valine, leucine, and isoleucine metabolism
Organism: Salinicoccus alkaliphilus DSM 16010
19 reactions and 13 genes.
The model file names no subsystems; reactions are grouped by the subsystem or pathway that their identifiers have in BiGG, VMH, KEGG or MetaCyc, so a group may be only a fragment of its pathway.

reaction | equation | compartment | EC | gene rule | PMID
3-hydroxyisobutyryl-CoA hydrolase | H2O + (S)-3-Hydroxyisobutyryl-CoA => CoA + H+ + 3-Hydroxy-2-methylpropanoate | cytosol | 3.1.2.4 | - | -
Acetolactate synthase | H+ + 2 Pyruvate => (S)-2-Acetolactate + CO2 | cytosol | 2.2.1.6 | WP_072708531.1 and WP_072708918.1 | -
Ketol-acid reductoisomerase (2,3-dihydroxy-3-methylbutanoate) | (R)-2,3-Dihydroxy-3-methylbutanoate + NADP+ <=> (S)-2-Acetolactate + H+ + NADPH | cytosol | 1.1.1.86 | WP_072708529.1 | -
Acyl CoA dehydrogenase  isobutyryl CoA | O2 + 2 Isobutyryl-CoA => 2 H2O + 2 2-Methylprop-2-enoyl-CoA | cytosol | 1.3.99.2 | WP_072710804.1 | -
Dihydroxy-acid dehydratase (2,3-dihydroxy-3-methylbutanoate) | (R)-2,3-Dihydroxy-3-methylbutanoate => 3-Methyl-2-oxobutanoate + H2O | cytosol | 4.2.1.9 | WP_072708535.1 | -
2-isopropylmalate synthase | 3-Methyl-2-oxobutanoate + Acetyl-CoA + H2O => 3-Carboxy-3-hydroxy-4-methylpentanoate + CoA + H+ | cytosol | 2.3.3.13 | WP_072708527.1 | -
2-isopropylmalate hydratase | 2-Isopropylmaleate + H2O <=> 3-Carboxy-3-hydroxy-4-methylpentanoate | cytosol | 4.2.1.33 | WP_072708522.1 and WP_072708916.1 | -
Valine dehydrogenase | H2O + NAD+ + L-Valine <=> 3-Methyl-2-oxobutanoate + H+ + NADH + Ammonium | cytosol | 1.4.1.23, 1.4.1.9 | WP_072707823.1 | -
Valine transaminase | 2-Oxoglutarate + L-Valine <=> 3-Methyl-2-oxobutanoate + L-Glutamate | cytosol | 2.6.1.6 | WP_072710544.1 | -
Isoleucine transaminase | 2-Oxoglutarate + L-Isoleucine <=> (S)-3-Methyl-2-oxopentanoate + L-Glutamate | cytosol | 2.6.1.42 | WP_072710544.1 | -
Leucine transaminase | 2-Oxoglutarate + L-Leucine <=> 4-Methyl-2-oxopentanoate + L-Glutamate | cytosol | 2.6.1.67 | WP_072710544.1 | -
L leucine dehydrogenase | H2O + L-Leucine + NAD+ <=> 4-Methyl-2-oxopentanoate + H+ + NADH + Ammonium | cytosol | 1.4.1.9 | WP_072707823.1 | -
3-isopropylmalate dehydrogenase | 3-Carboxy-2-hydroxy-4-methylpentanoate + NAD+ => 3-Carboxy-4-methyl-2-oxopentanoate + H+ + NADH | cytosol | 1.1.1.85 | WP_072708524.1 | -
2-Oxo-4-methyl-3-carboxypentanoate decarboxylation | 3-Carboxy-4-methyl-2-oxopentanoate + H+ => 4-Methyl-2-oxopentanoate + CO2 | cytosol | 1.1.1.85 | none (spontaneous) | -
3-isopropylmalate dehydratase | 3-Carboxy-2-hydroxy-4-methylpentanoate <=> 2-Isopropylmaleate + H2O | cytosol | 4.2.1.33 | WP_072708522.1 and WP_072708916.1 | -
L-threonine deaminase | L-Threonine => 2-Oxobutanoate + Ammonium | cytosol | 4.3.1.19 | WP_072710619.1 or WP_084669926.1 | -
2-aceto-2-hydroxybutanoate synthase | 2-Oxobutanoate + H+ + Pyruvate => (S)-2-Aceto-2-hydroxybutanoate + CO2 | cytosol | 2.2.1.6 | WP_072708531.1 and WP_072708918.1 | -
Ketol-acid reductoisomerase (2-Acetolactate) | (S)-2-Aceto-2-hydroxybutanoate + H+ + NADPH <=> (R)-2,3-Dihydroxy-3-methylpentanoate + NADP+ | cytosol | 1.1.1.86 | WP_072708529.1 | -
Dihydroxy-acid dehydratase (2,3-dihydroxy-3-methylpentanoate) | (R)-2,3-Dihydroxy-3-methylpentanoate => (S)-3-Methyl-2-oxopentanoate + H2O | cytosol | 4.2.1.9 | WP_072708535.1 | -

Genes: WP_072708531.1, WP_072708918.1, WP_072710804.1, WP_072708535.1, WP_072710544.1, WP_072708524.1, WP_072708522.1, WP_072708916.1, WP_072708527.1, WP_072708529.1, WP_072707823.1, WP_072710619.1, WP_084669926.1